Organism: Digitaria exilis
Source: MapMan bin assignment (PLAZA 5.0)

Genes assigned to this bin (4):
Dexi9A01G0041220, Dexi9B01G0024840, Dexi9B01G0040350, DexiUA01G0026860

MapMan bin: Multi-process regulation > calcium-dependent signalling > SnRK2-interacting calcium sensor activities > SCS-clade calcium sensor
Identifier: 27.7.3.1
Parent bin: Multi-process regulation > calcium-dependent signalling > SnRK2-interacting calcium sensor activities
